MapMan bin: Cell division > DNA replication > preinitiation > DNA topoisomerase (TOP1)
Species: Marchantia polymorpha
Database: MapMan bin assignment (MapMan store resource 538)
Identifier: 13.1.1.5
Parent bin: Cell division > DNA replication > preinitiation

Genes assigned to this bin (1):
- mapoly0167s0020
